Organism: Homo sapiens

Predicted complexes listed under this subunit:
- S1PR4, [this subunit], TMPPE [hu.MAP3]

Subunit: SLC7A2